One subsystem of AGORA2 Sphingomonas paucimobilis HER1398, a genome-scale metabolic model of Sphingomonas paucimobilis HER1398, version 2.01: 4 reactions and 6 genes.

- 4-Aminobutanal + H2O + NAD+ => 4-Aminobutanoate + 2 H+ + NADH in the cytosol. Aminobutyraldehyde Dehydrogenase (EC 1.2.1.-, 1.2.1.19, 1.2.1.3), encoded by (g.210585.CDS.4321 or g.210585.CDS.4145 or g.210585.CDS.413) or (g.210585.CDS.3660 or g.210585.CDS.1166).
- 4-Aminobutanal + H2O + NADP+ <=> 4-Aminobutanoate + 2 H+ + NADPH in the cytosol. 4-Aminobutyraldehyde:nad[c]+ oxidoreductase (EC 1.2.1.3), encoded by g.210585.CDS.413 or g.210585.CDS.4145 or g.210585.CDS.4321.
- L-aspartate + H+ => beta-alanine + CO2 in the cytosol. Aspartate 1-Decarboxylase (EC 4.1.1.11, 4.1.1.15), encoded by g.210585.CDS.3842.
- beta-Aminopropion aldehyde + H2O + NAD+ => beta-alanine + 2 H+ + NADH in the cytosol. Beta-Aminopropion Aldehyde:NAD+ Oxidoreductase, encoded by g.210585.CDS.4321 or g.210585.CDS.413 or g.210585.CDS.4145.

Subsystem: Beta-alanine metabolism